GDP-mannose metabolism

Organism: Nelumbo nucifera
Source: Plant Reactome R-NNU-1119628

Inferred computationally, by protein orthology, from the curated rice pathway; names of forms and residue numbers follow that pathway's proteins.

Parent pathway: Carbohydrate metabolism

Steps in order:

Step 1: Mannokinase
Inputs: Man + ATP
Outputs: Man6P + ADP
Compartment: cytosol
Enzyme or catalyst: Homologues of hexokinase 3 (LOC_OS01G71320), mannokinase activity (EC 2.7.1.7)
Where:
  Man = D-mannopyranose
  Man6P = D-mannopyranose 6-phosphate(2-)
  Homologues of hexokinase 3 (LOC_OS01G71320) = any of NNU_15528-RA, NNU_03876-RA
Next: step 3, step 2
Leads on, in another pathway, to: mannose-6-phosphate->fructose-6-phosphate (in Mannose degradation)

Step 2: Conversion of F6P to M6P
Inputs: Fru(6)P
Outputs: Man6P
Compartment: cytosol
Enzyme or catalyst: NNU_00457-RA, mannose-6-phosphate isomerase activity (EC 5.3.1.8)
Where:
  Fru(6)P = beta-D-fructofuranose 6-phosphate(2-)
Follows, from another pathway: Conversion of G6P to F6P (in Ascorbate biosynthesis)
Next: step 3

Step 3: Conversion of M6P to M1P
Inputs: Man6P
Outputs: alpha-D-mannose 1-phosphate
Compartment: cytosol
Enzyme or catalyst: Homologues of phosphomannomutase, phosphomannomutase activity (EC 5.4.2.8)
Where:
  Homologues of phosphomannomutase = any of NNU_08749-RA, NNU_21041-RA
Leads on, in another pathway, to: Conversion of M1P to GDP-mannose (in Ascorbate biosynthesis)

Participating genes (5): NNU_00457-RA, NNU_03876-RA, NNU_08749-RA, NNU_15528-RA, NNU_21041-RA